AGORA2 Vibrio cholerae A1552: Ubiquinone and other terpenoid-quinone biosynthesis
Organism: Vibrio cholerae A1552
22 reactions and 15 genes.

1. oxidoreductase, EC 1.14.13.-
   2-Octaprenyl-3-methyl-6-methoxy-1,4-benzoquinone + NADPH + O2 → H2O + NADP+ + 2-Octaprenyl-3-methyl-5-hydroxy-6-methoxy-1,4-benzoquinone  (cytosol)
   Genes: C1H56_RS03610

2. 3-demethylubiquinone-9 3-o-methyltransferase, EC 2.1.1.64
   S-Adenosyl-L-methionine + 2-Octaprenyl-3-methyl-5-hydroxy-6-methoxy-1,4-benzoquinone ⇌ S-Adenosyl-L-homocysteine + Ubiquinone-8  (cytosol)
   Genes: C1H56_RS05050

3. Chorismate pyruvate lyase, EC 4.1.3.40
   chorismate → 4-hydroxybenzoate + Pyruvate  (cytosol)
   Genes: C1H56_RS13030

4. Hydroxybenzoate octaprenyltransferase, EC 2.5.1.39
   4-hydroxybenzoate + all-trans-Octaprenyl diphosphate → 3-Octaprenyl-4-hydroxybenzoate + Diphosphate  (cytosol)
   Genes: C1H56_RS13035

5. Octaprenyl-hydroxybenzoate decarboxylase, EC 4.1.1.-
   3-Octaprenyl-4-hydroxybenzoate + H+ → 2-Octaprenylphenol + CO2  (cytosol)
   Genes: C1H56_RS13260 or C1H56_RS11660

6. R04987, EC 1.14.13.-
   2-Octaprenylphenol + H+ + NADPH + O2 → 2-Octaprenyl-6-hydroxyphenol + H2O + NADP+  (cytosol)
   Genes: C1H56_RS13085

7. 2-octaprenyl-6-hydroxyphenol methylase, EC 2.1.1.222, 2.1.1.64
   2-Octaprenyl-6-hydroxyphenol + S-Adenosyl-L-methionine → 2-Octaprenyl-6-methoxyphenol + S-Adenosyl-L-homocysteine + H+  (cytosol)
   Genes: C1H56_RS05050

8. 2-octaprenyl-6-methoxyphenol hydroxylase, EC 1.14.13.-
   2-Octaprenyl-6-methoxyphenol + O2 → 2-Octaprenyl-6-methoxy-1,4-benzoquinone + H2O  (cytosol)
   Genes: C1H56_RS11315

9. 2-octaprenyl-6-methoxyphenol hydroxylase (anaerobic), EC 1.14.13.-
   2-Octaprenyl-6-methoxyphenol + 2 ATP + 3 H2O + NAD+ → 2-Octaprenyl-6-methoxy-1,4-benzoquinol + 2 ADP + 3 H+ + NADH + 2 phosphate  (cytosol)

10. 2-Octaprenyl-6-methoxy-benzoquinol methylase, EC 2.1.1.201
   2-Octaprenyl-6-methoxy-1,4-benzoquinol + S-Adenosyl-L-methionine → 2-Octaprenyl-3-methyl-6-methoxy- 1,4-benzoquinol + S-Adenosyl-L-homocysteine + H+  (cytosol)

11. 2-Octaprenyl-3-methyl-6-methoxy-1,4-benzoquinol hydroxylase (anaerobic), EC 1.14.13.-
   2-Octaprenyl-3-methyl-6-methoxy- 1,4-benzoquinol + 2 ATP + 3 H2O + NAD+ → 2-Octaprenyl-3-methyl-5-hydroxy-6-methoxy-1,4-benzoquinol + 2 ADP + 3 H+ + NADH + 2 phosphate  (cytosol)

12. 3-Dimethylubiquinonol 3-methyltransferase, EC 2.1.1.64
   2-Octaprenyl-3-methyl-5-hydroxy-6-methoxy-1,4-benzoquinol + S-Adenosyl-L-methionine → S-Adenosyl-L-homocysteine + H+ + Ubiquinol-8  (cytosol)

13. 2-Octaprenylphenol hydroxylase (anaerobic)
   2-Octaprenylphenol + 2 ATP + 3 H2O + NAD+ → 2-Octaprenyl-6-hydroxyphenol + 2 ADP + 3 H+ + NADH + 2 phosphate  (cytosol)

14. isochorismate synthase, EC 5.4.99.6
   chorismate ⇌ Isochorismate  (cytosol)
   Genes: C1H56_RS08855 or C1H56_RS02700 or C1H56_RS08855

15. 2-succinyl-5-enolpyruvyl-6-hydroxy-3-cyclohexene-1-carboxylic-acid synthase, EC 2.2.1.9
   2-Oxoglutarate + H+ + Isochorismate → 2-Succinyl-5-enolpyruvyl-6-hydroxy-3-cyclohexene-1-carboxylate + CO2  (cytosol)
   Genes: C1H56_RS08850

16. 2-succinyl-6-hydroxy-2,4-cyclohexadiene-1-carboxylate synthase, EC 4.2.99.20
   2-Succinyl-5-enolpyruvyl-6-hydroxy-3-cyclohexene-1-carboxylate → 2-Succinyl-6-hydroxy-2,4-cyclohexadiene-1-carboxylate + Pyruvate  (cytosol)
   Genes: C1H56_RS08845

17. O-succinylbenzoate-CoA synthase, EC 4.2.1.-
   2-Succinyl-6-hydroxy-2,4-cyclohexadiene-1-carboxylate → H2O + o-Succinylbenzoate  (cytosol)
   Genes: C1H56_RS08835

18. o-succinylbenzoate-CoA ligase, EC 6.2.1.26
   ATP + CoA + o-Succinylbenzoate → AMP + Diphosphate + O-Succinylbenzoyl-CoA  (cytosol)
   Genes: C1H56_RS08830

19. 1,4-dihydroxy-2-naphthoyl-CoA synthase
   H+ + O-Succinylbenzoyl-CoA → 1,4-Dihydroxy-2-naphthoyl-CoA + H2O  (cytosol)
   Genes: C1H56_RS08840

20. naphthoate synthase, EC 4.1.3.36
   O-Succinylbenzoyl-CoA → CoA + 1,4-Dihydroxy-2-naphthoate  (cytosol)
   Genes: C1H56_RS08840

21. 1,4-dihydroxy-2-naphthoate octaprenyltransferase, EC 2.5.1.74
   1,4-Dihydroxy-2-naphthoate + H+ + all-trans-Octaprenyl diphosphate → 2-Demethylmenaquinol 8 + CO2 + Diphosphate  (cytosol)

22. S-adenosylmethione:2-demthylmenaquinole methyltransferase (menaquinone 8), EC 2.1.1.163
   2-Demethylmenaquinol 8 + S-Adenosyl-L-methionine → S-Adenosyl-L-homocysteine + H+ + Menaquinol 8  (cytosol)